Purine nucleoside salvage in Pigmentiphaga humi

Class: Purine metabolism. Proteins placed by automatic annotation (unreviewed entries).

Member: purine-nucleoside phosphorylase (EC 2.4.2.1). Genes: PIGHUM_04392 (A0A3P4B7N1)
  a purine D-ribonucleoside + phosphate = a purine nucleobase + alpha-D-ribose 1-phosphate [RHEA:19805]
